A KEGG organism pathway
Organism: Malus sylvestris (European crab apple) (Eukaryotes > Plants > Eudicots > Rose family)
Genes are placed on KEGG's reference pathway by orthology. The organism may not use every step.

## Reactions
  O-1-Alk-1-enyl-2-acyl-sn-glycero-3-phosphoethanolamine => 1-(1-Alkenyl)-sn-glycero-3-phosphoethanolamine. O-1-Alk-1-enyl-2-acyl-sn-glycero-3-phosphoethanolamine + H2O <=> 1-(1-Alkenyl)-sn-glycero-3-phosphoethanolamine + Carboxylate (R07379, EC 3.1.1.4). Catalysed by secretory phospholipase A2: LOC126597403 (126597403), LOC126606347 (126606347); TAG lipase / steryl ester hydrolase / phospholipase A2 / LPA acyltransferase: SDP1 (126592791), 126598443.
  O-1-Alk-1-enyl-2-acyl-sn-glycero-3-phosphoethanolamine => 1-Alkenyl-2-acylglycerol. O-1-Alk-1-enyl-2-acyl-sn-glycero-3-phosphoethanolamine + H2O <=> 1-Alkenyl-2-acylglycerol + Ethanolamine phosphate (R07381, EC 3.1.4.3). Catalysed by phospholipase C: LOC126588694 (126588694), LOC126589036 (126589036), 126598542, LOC126615199 (126615199), LOC126615335 (126615335), LOC126626450 (126626450), LOC126628042 (126628042), LOC126628043 (126628043).
  O-1-Alk-1-enyl-2-acyl-sn-glycero-3-phosphoethanolamine <=> 1-Alkenyl-2-acylglycerol. O-1-Alk-1-enyl-2-acyl-sn-glycero-3-phosphoethanolamine + CMP <=> 1-Alkenyl-2-acylglycerol + CDP-ethanolamine (R07384, EC 2.7.8.1). Catalysed by ethanolaminephosphotransferase: 126593394, 126608756.
  O-1-Alk-1-enyl-2-acyl-sn-glycero-3-phosphoethanolamine => 2-Acyl-1-(1-alkenyl)-sn-glycero-3-phosphate. O-1-Alk-1-enyl-2-acyl-sn-glycero-3-phosphoethanolamine + H2O <=> 2-Acyl-1-(1-alkenyl)-sn-glycero-3-phosphate + Ethanolamine (R07385, EC 3.1.4.4). Catalysed by phospholipase D1/2: 126582036, 126592552, 126593001, 126596276, 126598826, 126601437, 126604152, 126604450, 126608236, 126610132, 126611533, 126618958, 126619447, 126628648, 126633331, 126634451; phospholipase D3/4: LOC126601352 (126601352).
  1-Organyl-2-lyso-sn-glycero-3-phosphocholine => 2-Acetyl-1-alkyl-sn-glycero-3-phosphocholine. Acetyl-CoA + 1-Organyl-2-lyso-sn-glycero-3-phosphocholine <=> CoA + 2-Acetyl-1-alkyl-sn-glycero-3-phosphocholine (R03437, EC 2.3.1.67). Catalysed by lysophosphatidylcholine acyltransferase / lyso-PAF acetyltransferase: 126601609, 126605360, 126628807, 126632201; lysophospholipid acyltransferase: 126617624, 126626419.
  1-Organyl-2-lyso-sn-glycero-3-phosphocholine => 1-Radyl-2-acyl-sn-glycero-3-phosphocholine. Acyl-CoA + 1-Organyl-2-lyso-sn-glycero-3-phosphocholine <=> CoA + 1-Radyl-2-acyl-sn-glycero-3-phosphocholine (R03438, EC 2.3.1.23). Catalysed by lysophosphatidylcholine acyltransferase / lyso-PAF acetyltransferase: 126601609, 126605360, 126628807, 126632201.
  1-Radyl-2-acyl-sn-glycero-3-phosphocholine => 1-Organyl-2-lyso-sn-glycero-3-phosphocholine. 1-Radyl-2-acyl-sn-glycero-3-phosphocholine + H2O <=> 1-Organyl-2-lyso-sn-glycero-3-phosphocholine + Carboxylate (R07387, EC 3.1.1.4). Catalysed by secretory phospholipase A2: LOC126597403, LOC126606347; TAG lipase / steryl ester hydrolase / phospholipase A2 / LPA acyltransferase: SDP1, 126598443.
  1-Alkyl-2-acylglycerol => 1-Alkyl-2-acylglycerophosphoethanolamine. CDP-ethanolamine + 1-Alkyl-2-acylglycerol <=> CMP + 1-Alkyl-2-acylglycerophosphoethanolamine (R06364, EC 2.7.8.1). Catalysed by ethanolaminephosphotransferase: 126593394, 126608756.

Name of this pathway: Ether lipid metabolism - Malus sylvestris (European crab apple)
KEGG pathway msyl00565
Class: Metabolism > Lipid metabolism
